A KEGG organism pathway
Organism: Chitinophaga caseinilytica KACC 19118
Projected from a reference pathway through KEGG orthologs, so not all of it need apply to this organism.
Only part of this genome's gene assignments is listed here.

Reactions:
- Malonyl-[acp] methyl ester => 3-Ketoglutaryl-[acp] methyl ester. Malonyl-[acp] methyl ester + Malonyl-[acyl-carrier protein] <=> 3-Ketoglutaryl-[acp] methyl ester + CO2 + Acyl-carrier protein (R10115, EC 2.3.1.179). Catalysed by 3-oxoacyl-[acyl-carrier-protein] synthase II: fabF (WJU22_02890), fabF (WJU22_07770).
- Glutaryl-[acp] methyl ester => 3-Ketopimeloyl-[acp] methyl ester. Glutaryl-[acp] methyl ester + Malonyl-[acyl-carrier protein] <=> 3-Ketopimeloyl-[acp] methyl ester + CO2 + Acyl-carrier protein (R10119, EC 2.3.1.179). Catalysed by 3-oxoacyl-[acyl-carrier-protein] synthase II: fabF.

The pathway described above: Biotin metabolism - Chitinophaga caseinilytica KACC 19118
KEGG pathway cnca00780
Class: Metabolism > Metabolism of cofactors and vitamins
